# RNA processing > RNA modification > thiolation > CTU1-URM1 pathway > mercaptopyruvate sulfurtransferase (MST/RDH)

Organism: Brachypodium distachyon
Source: MapMan bin assignment (PLAZA 5.0)

Genes assigned to this bin (3):
- LOC100832079 (thiosulfate/3-mercaptopyruvate sulfurtransferase 2)
- LOC100827678 (thiosulfate/3-mercaptopyruvate sulfurtransferase 1, mitochondrial)
- LOC100825821 (thiosulfate/3-mercaptopyruvate sulfurtransferase 1, mitochondrial)

Identifier: 16.5.5.1.1
Parent bin: RNA processing > RNA modification > thiolation > CTU1-URM1 pathway
